A KEGG organism pathway
Organism: Bradyrhizobium xenonodulans (Prokaryotes > Bacteria > Alphaproteobacteria > Bradyrhizobium)
The steps and any description are KEGG's general ones. This genome's genes are matched to them by orthology.
Only part of this genome's gene assignments is listed here.

Reaction sequence 1 (genes listed for only part of it):
1) Tetrahydrofolate <=> 5,10-Methylenetetrahydrofolate. 5,10-Methylenetetrahydrofolate + Glycine + H2O <=> Tetrahydrofolate + L-Serine (R00945, EC 2.1.2.1). Catalysed by glycine hydroxymethyltransferase: I3J27_21710.
2) 5,10-Methylenetetrahydrofolate <=> 5,10-Methenyltetrahydrofolate. 5,10-Methylenetetrahydrofolate + NADP+ <=> 5,10-Methenyltetrahydrofolate + NADPH (R01220, EC 1.5.1.5). Catalysed by methylenetetrahydrofolate dehydrogenase (NADP+) / methenyltetrahydrofolate cyclohydrolase: folD (I3J27_01450).
3) 5,10-Methenyltetrahydrofolate <=> 10-Formyltetrahydrofolate. 5,10-Methenyltetrahydrofolate + H2O <=> 10-Formyltetrahydrofolate + H+ (R01655, EC 3.5.4.9). Catalysed by methylenetetrahydrofolate dehydrogenase (NADP+) / methenyltetrahydrofolate cyclohydrolase: folD.
4) 10-Formyltetrahydrofolate <=> Tetrahydrofolate. Reaction R00943.

Reaction sequence 2 (genes listed for only part of it):
1) L-Methionine => S-Adenosyl-L-methionine. Orthophosphate + Diphosphate + S-Adenosyl-L-methionine <=> ATP + L-Methionine + H2O (R00177, EC 2.5.1.6). Catalysed by S-adenosylmethionine synthetase: metK (I3J27_25715).
2) S-Adenosyl-L-methionine => S-Adenosyl-L-homocysteine. Reaction R04858.
3) S-Adenosyl-L-homocysteine => L-Homocysteine. S-Adenosyl-L-homocysteine + H2O <=> Adenosine + L-Homocysteine (R00192, EC 3.13.2.1). Catalysed by adenosylhomocysteinase: ahcY (I3J27_25710).
4) L-Serine + L-Homocysteine => L-Cystathionine. Reaction R01290.

Further reactions:
* 5-Methyltetrahydrofolate <=> Tetrahydrofolate. 5-Methyltetrahydrofolate + L-Homocysteine <=> Tetrahydrofolate + L-Methionine (R00946, EC 2.1.1.13). Catalysed by 5-methyltetrahydrofolate--homocysteine methyltransferase: metH (I3J27_35875).
* Tetrahydrofolate <=> 5,10-Methylenetetrahydrofolate. [Protein]-S8-aminomethyldihydrolipoyllysine + Tetrahydrofolate <=> Dihydrolipoylprotein + 5,10-Methylenetetrahydrofolate + Ammonia (R04125, EC 2.1.2.10). Catalysed by glycine cleavage system T protein (aminomethyltransferase): gcvT (I3J27_24800).
* 5,10-Methylenetetrahydrofolate => 5-Methyltetrahydrofolate. 5-Methyltetrahydrofolate + NAD+ <=> 5,10-Methylenetetrahydrofolate + NADH + H+ (R07168, EC 1.5.1.54). Catalysed by methylenetetrahydrofolate reductase (NADH): metF (I3J27_35870).
* 5,10-Methenyltetrahydrofolate => Folinic acid. Folinic acid <=> 5,10-Methenyltetrahydrofolate + H2O (R02300, EC 2.1.2.10). Catalysed by glycine cleavage system T protein (aminomethyltransferase): gcvT.
* 5,10-Methenyltetrahydrofolate => Tetrahydrofolate. 5'-Phosphoribosylglycinamide + 5,10-Methenyltetrahydrofolate + H2O <=> 5'-Phosphoribosyl-N-formylglycinamide + Tetrahydrofolate (R04326, EC 2.1.2.2). Catalysed by phosphoribosylglycinamide formyltransferase 1: purN (I3J27_16765).
* 10-Formyltetrahydrofolate => Tetrahydrofolate. 10-Formyltetrahydrofolate + H2O <=> Formate + Tetrahydrofolate (R00944, EC 3.5.1.10). Catalysed by formyltetrahydrofolate deformylase: purU (I3J27_25765).
* 10-Formyltetrahydrofolate <=> Tetrahydrofolate. 10-Formyltetrahydrofolate + 5'-Phosphoribosylglycinamide <=> Tetrahydrofolate + 5'-Phosphoribosyl-N-formylglycinamide (R04325, EC 2.1.2.2). Catalysed by phosphoribosylglycinamide formyltransferase 1: purN.
* 10-Formyltetrahydrofolate <=> Tetrahydrofolate. 10-Formyltetrahydrofolate + 1-(5'-Phosphoribosyl)-5-amino-4-imidazolecarboxamide <=> Tetrahydrofolate + 1-(5'-Phosphoribosyl)-5-formamido-4-imidazolecarboxamide (R04560, EC 2.1.2.3). Catalysed by phosphoribosylaminoimidazolecarboxamide formyltransferase / IMP cyclohydrolase: purH (I3J27_01255).

Other genes on the map:
* gcvP (I3J27_24810): aminomethyl-transferring glycine dehydrogenase [K00281; EC 1.4.4.2]
* lpdA (I3J27_01975): dihydrolipoyl dehydrogenase [K00382; EC 1.8.1.4]
* lpdA (I3J27_14345): dihydrolipoyl dehydrogenase [K00382; EC 1.8.1.4]
* lpdA (I3J27_14640): dihydrolipoyl dehydrogenase [K00382; EC 1.8.1.4]
* lpdA (I3J27_20240): dihydrolipoyl dehydrogenase [K00382; EC 1.8.1.4]
* gcvH (I3J27_24805): glycine cleavage system protein GcvH [K02437]

Name of this pathway: One carbon pool by folate - Bradyrhizobium xenonodulans
KEGG pathway bxn00670
Class: Metabolism > Metabolism of cofactors and vitamins

Modules complete in this genome:
* Glycine cleavage system (M00621)
